A KEGG organism pathway
Organism: Squalius cephalus (European chub)
Projected from a reference pathway through KEGG orthologs, so not all of it need apply to this organism.
Only part of this genome's gene assignments is listed here.

Reactions
* Cholesterol => 7alpha-Hydroxycholesterol. Cholesterol + Oxygen + [Reduced NADPH---hemoprotein reductase] <=> 7alpha-Hydroxycholesterol + [Oxidized NADPH---hemoprotein reductase] + H2O (R01463, EC 1.14.14.23). Catalysed by cholesterol 7alpha-monooxygenase: cyp7a1 (307161348).
* 7alpha-Hydroxycholest-4-en-3-one => 4-Cholesten-7alpha,12alpha-diol-3-one. 7alpha-Hydroxycholest-4-en-3-one + [Reduced NADPH---hemoprotein reductase] + Oxygen <=> 4-Cholesten-7alpha,12alpha-diol-3-one + [Oxidized NADPH---hemoprotein reductase] + H2O (R04826, EC 1.14.14.139). Catalysed by sterol 12-alpha-hydroxylase: LOC307162228 (307162228).
* (25R)-3alpha,7alpha,12alpha-Trihydroxy-5beta-cholestan-26-oyl-CoA <=> (25S)-3alpha,7alpha,12alpha-Trihydroxy-5beta-cholestan-26-oyl-CoA (R08734, EC 5.1.99.4). Catalysed by alpha-methylacyl-CoA racemase: amacr (307144256).
* 3alpha,7alpha,12alpha-Trihydroxy-5beta-24-oxocholestanoyl-CoA => Choloyl-CoA. Propanoyl-CoA + Choloyl-CoA <=> CoA + 3alpha,7alpha,12alpha-Trihydroxy-5beta-24-oxocholestanoyl-CoA (R03719, EC 2.3.1.176). Catalysed by sterol carrier protein 2: scp2a (307160882).
* (25R)-3alpha,7alpha-Dihydroxy-5beta-cholestanoyl-CoA <=> (25S)-3alpha,7alpha-Dihydroxy-5beta-cholestanoyl-CoA (R08739, EC 5.1.99.4). Catalysed by alpha-methylacyl-CoA racemase: amacr.
* 3alpha,7alpha-Dihydroxy-5beta-24-oxocholestanoyl-CoA => Chenodeoxycholoyl-CoA. Propanoyl-CoA + Chenodeoxycholoyl-CoA <=> CoA + 3alpha,7alpha-Dihydroxy-5beta-24-oxocholestanoyl-CoA (R04811, EC 2.3.1.176). Catalysed by sterol carrier protein 2: scp2a.
* Cholesterol => 25-Hydroxycholesterol. Cholesterol + Reduced acceptor + Oxygen <=> 25-Hydroxycholesterol + Acceptor + H2O (R07218, EC 1.14.99.38). Catalysed by cholesterol 25-hydroxylase: ch25hl2 (307144646), ch25h (307146978), ch25hl1.1 (307160549), ch25hl1.2 (307160743).
* 25-Hydroxycholesterol => Cholest-5-ene-3beta,7alpha,25-triol. 25-Hydroxycholesterol + [Reduced NADPH---hemoprotein reductase] + Oxygen <=> Cholest-5-ene-3beta,7alpha,25-triol + [Oxidized NADPH---hemoprotein reductase] + H2O (R07209, EC 1.14.14.29). Catalysed by 25/26-hydroxycholesterol 7alpha-hydroxylase: cyp7b1 (307160978).
* Cholest-5-ene-3beta,26-diol => 7alpha,27-Dihydroxycholesterol. Cholest-5-ene-3beta,26-diol + [Reduced NADPH---hemoprotein reductase] + Oxygen <=> 7alpha,27-Dihydroxycholesterol + [Oxidized NADPH---hemoprotein reductase] + H2O (R07372, EC 1.14.14.23, 1.14.14.29). Catalysed by cholesterol 7alpha-monooxygenase: cyp7a1; 25/26-hydroxycholesterol 7alpha-hydroxylase: cyp7b1.
* 3beta-Hydroxy-5-cholestenoate => 3beta,7alpha-Dihydroxy-5-cholestenoate. 3beta-Hydroxy-5-cholestenoate + Oxygen + NADPH + H+ <=> 3beta,7alpha-Dihydroxy-5-cholestenoate + NADP+ + H2O (R08727, EC 1.14.14.29). Catalysed by 25/26-hydroxycholesterol 7alpha-hydroxylase: cyp7b1.
* 3alpha,7alpha-Dihydroxy-5beta-cholestane => 3alpha,7alpha,12alpha-Trihydroxy-5beta-cholestane. 3alpha,7alpha-Dihydroxy-5beta-cholestane + [Reduced NADPH---hemoprotein reductase] + Oxygen <=> 3alpha,7alpha,12alpha-Trihydroxy-5beta-cholestane + [Oxidized NADPH---hemoprotein reductase] + H2O (R07204, EC 1.14.14.139). Catalysed by sterol 12-alpha-hydroxylase: LOC307162228.

The pathway described above: Primary bile acid biosynthesis - Squalius cephalus (European chub)
KEGG pathway scep00120
Class: Metabolism > Lipid metabolism
